One subsystem of EMBL GEMs Chryseobacterium halperniae LMG 24401, a genome-scale metabolic model of Chryseobacterium halperniae LMG 24401: 3 reactions and 4 genes.
The model file names no subsystems; reactions are grouped by the subsystem or pathway that their identifiers have in BiGG, VMH, KEGG or MetaCyc, so a group may be only a fragment of its pathway.

- Crotonoyl-CoA + H+ + NADH => Butanoyl-CoA + NAD+ in the cytosol. Acyl-CoA dehydrogenase (butanoyl-CoA) (EC 1.3.99.2), encoded by WP_034974520.1 or WP_034974677.1 or WP_034976190.1.
- H+ + Trans-Hex-2-enoyl-CoA + NADH => Hexanoyl-CoA (n-C6:0CoA) + NAD+ in the cytosol. Acyl-CoA dehydrogenase (hexanoyl-CoA) (EC 1.3.1.44), encoded by WP_034974520.1.
- ATP + CoA + Tetradecanoate (n-C14:0) => AMP + Diphosphate + Tetradecanoyl-CoA (n-C14:0CoA) in the cytosol. Fatty acid  CoA ligase  tetradecanoate, encoded by WP_034974568.1.

Genes: WP_034974520.1, WP_034974677.1, WP_034976190.1, WP_034974568.1

Subsystem: Fatty Acid Degradation